# Pyruvate metabolism - Candidatus Chlorohelix allophototropha
KEGG pathway call00620
Organism: Candidatus Chlorohelix allophototropha (Prokaryotes > Bacteria > Chloroflexota > Chlorohelix)
Derived from the reference map by orthology, which does not show that the pathway is active here.
Class: Metabolism > Carbohydrate metabolism

## Pyruvate oxidation, pyruvate => acetyl-CoA (module M00307, complete in this genome)
(1) Pyruvate + Thiamin diphosphate => 2-(alpha-Hydroxyethyl)thiamine diphosphate. Pyruvate + Thiamin diphosphate <=> 2-(alpha-Hydroxyethyl)thiamine diphosphate + CO2 (R00014, EC 1.2.4.1). Catalysed by pyruvate dehydrogenase E1 component subunit alpha: pdhA (OZ401_000925), OZ401_001065; pyruvate dehydrogenase E1 component subunit beta: OZ401_000924, OZ401_001066.
(2) 2-(alpha-Hydroxyethyl)thiamine diphosphate + Enzyme N6-(lipoyl)lysine <=> [Dihydrolipoyllysine-residue acetyltransferase] S-acetyldihydrolipoyllysine + Thiamin diphosphate (R03270, EC 1.2.4.1). Catalysed by pyruvate dehydrogenase E1 component subunit alpha: pdhA, OZ401_001065; pyruvate dehydrogenase E1 component subunit beta: OZ401_000924, OZ401_001066.
(3) [Dihydrolipoyllysine-residue acetyltransferase] S-acetyldihydrolipoyllysine <=> Acetyl-CoA + Enzyme N6-(dihydrolipoyl)lysine. Acetyl-CoA + Enzyme N6-(dihydrolipoyl)lysine <=> CoA + [Dihydrolipoyllysine-residue acetyltransferase] S-acetyldihydrolipoyllysine (R02569, EC 2.3.1.12). Catalysed by pyruvate dehydrogenase E2 component (dihydrolipoyllysine-residue acetyltransferase): OZ401_000923, OZ401_001067.
* Alternative to steps 1-3: Pyruvate => Acetyl-CoA. Pyruvate + CoA + NAD+ <=> Acetyl-CoA + CO2 + NADH + H+ (R00209, EC 1.2.1.104). Catalysed by pyruvate dehydrogenase E1 component subunit alpha: pdhA, OZ401_001065; pyruvate dehydrogenase E1 component subunit beta: OZ401_000924, OZ401_001066; dihydrolipoyl dehydrogenase: lpdA (OZ401_000926), OZ401_001068; pyruvate dehydrogenase E2 component (dihydrolipoyllysine-residue acetyltransferase): OZ401_000923, OZ401_001067. Alternatively: 2 Reduced ferredoxin + Acetyl-CoA + CO2 + 2 H+ <=> 2 Oxidized ferredoxin + Pyruvate + CoA (R01196, EC 1.2.7.1, 1.2.7.11). Catalysed by 2-oxoglutarate/2-oxoacid ferredoxin oxidoreductase subunit alpha: vorB (OZ401_001015), OZ401_003248; 2-oxoglutarate/2-oxoacid ferredoxin oxidoreductase subunit beta: OZ401_001014, OZ401_003247; pyruvate-ferredoxin/flavodoxin oxidoreductase: nifJ (OZ401_001073). Alternatively: Pyruvate + CoA + Oxidized flavodoxin <=> Acetyl-CoA + CO2 + Reduced flavodoxin (R10866, EC 1.2.8.1). Catalysed by pyruvate-ferredoxin/flavodoxin oxidoreductase: nifJ.
(4) Enzyme N6-(dihydrolipoyl)lysine <=> Enzyme N6-(lipoyl)lysine. Enzyme N6-(dihydrolipoyl)lysine + NAD+ <=> Enzyme N6-(lipoyl)lysine + NADH + H+ (R07618, EC 1.8.1.4). Catalysed by dihydrolipoyl dehydrogenase: lpdA, OZ401_001068.

## CAM (Crassulacean acid metabolism), dark (module M00168, complete in this genome)
(1) Phosphoenolpyruvate + CO2 => Oxaloacetate. Orthophosphate + Oxaloacetate <=> H2O + Phosphoenolpyruvate + CO2 (R00345, EC 4.1.1.31). Catalysed by phosphoenolpyruvate carboxylase: ppc (OZ401_002956).
(2) Oxaloacetate <=> (S)-Malate. (S)-Malate + NAD+ <=> Oxaloacetate + NADH + H+ (R00342, EC 1.1.1.37). Catalysed by malate dehydrogenase: mdh (OZ401_000405).

## Further reactions
* Pyruvate <=> Phosphoenolpyruvate. ATP + Pyruvate + Orthophosphate <=> AMP + Phosphoenolpyruvate + Diphosphate (R00206, EC 2.7.9.1). Catalysed by pyruvate, orthophosphate dikinase: ppdK (OZ401_002269).
* Acetyl-CoA <=> Acetyl phosphate. Acetyl-CoA + Orthophosphate <=> CoA + Acetyl phosphate (R00230, EC 2.3.1.8). Catalysed by phosphate acetyltransferase: OZ401_002779.
* Phosphoenolpyruvate => Pyruvate. ATP + Pyruvate <=> ADP + Phosphoenolpyruvate (R00200, EC 2.7.1.40). Catalysed by pyruvate kinase: pyk (OZ401_001161).
* Acetyl phosphate => Acetate. Acetyl phosphate + H2O <=> Acetate + Orthophosphate (R00317, EC 3.6.1.7). Catalysed by acylphosphatase: OZ401_003782.
* Acetate <=> Acetyl adenylate. ATP + Acetate <=> Diphosphate + Acetyl adenylate (R00316, EC 6.2.1.1). Catalysed by acetyl-CoA synthetase: acs (OZ401_001080), OZ401_002333, OZ401_002590, OZ401_003077.
* Acetyl adenylate <=> Acetyl-CoA. Acetyl adenylate + CoA <=> AMP + Acetyl-CoA (R00236, EC 6.2.1.1). Catalysed by acetyl-CoA synthetase: acs, OZ401_002333, OZ401_002590, OZ401_003077.
* Acetyl-CoA => Acetoacetyl-CoA. 2 Acetyl-CoA <=> CoA + Acetoacetyl-CoA (R00238, EC 2.3.1.9). Catalysed by acetyl-CoA C-acetyltransferase: OZ401_000290, OZ401_003039, OZ401_003043.
* Acetyl-CoA => (R)-2-Hydroxybutane-1,2,4-tricarboxylate. Acetyl-CoA + H2O + 2-Oxoglutarate <=> (R)-2-Hydroxybutane-1,2,4-tricarboxylate + CoA (R00271, EC 2.3.3.14). Catalysed by homocitrate synthase: OZ401_003952.
* Acetyl-CoA => (S)-Malate. (S)-Malate + CoA <=> Acetyl-CoA + H2O + Glyoxylate (R00472, EC 2.3.3.9). Catalysed by malate synthase: aceB (OZ401_000465).
* (S)-Malate <=> Pyruvate. (S)-Malate + NAD+ <=> Pyruvate + CO2 + NADH + H+ (R00214, EC 1.1.1.38). Catalysed by malate dehydrogenase (oxaloacetate-decarboxylating): OZ401_003434.
* Acetate <=> Acetyl-CoA. Succinyl-CoA + Acetate <=> Acetyl-CoA + Succinate (R10343, EC 2.8.3.18). Catalysed by succinyl-CoA:acetate CoA-transferase: OZ401_004158.
* Acetyl-CoA => Malonyl-CoA. ATP + Acetyl-CoA + HCO3- <=> ADP + Orthophosphate + Malonyl-CoA (R00742, EC 6.4.1.2). Catalysed by acetyl-CoA carboxylase, biotin carboxylase subunit: accC (OZ401_002199), accC (OZ401_004121), OZ401_004282; acetyl-CoA carboxylase carboxyl transferase subunit alpha: OZ401_001537; acetyl-CoA carboxylase carboxyl transferase subunit beta: accD (OZ401_001536); acetyl-CoA carboxylase biotin carboxyl carrier protein: accB (OZ401_002495), OZ401_004283.
* Acetyl-CoA => alpha-Isopropylmalate. alpha-Isopropylmalate + CoA <=> Acetyl-CoA + 3-Methyl-2-oxobutanoic acid + H2O (R01213, EC 2.3.3.13). Catalysed by 2-isopropylmalate synthase: cimA (OZ401_000735), OZ401_000737.
* Phosphoenolpyruvate => Pyruvate. Nucleoside triphosphate + Pyruvate <=> NDP + Phosphoenolpyruvate (R02320, EC 2.7.1.40). Catalysed by pyruvate kinase: pyk.
* Oxaloacetate <=> Phosphoenolpyruvate. GTP + Oxaloacetate <=> GDP + Phosphoenolpyruvate + CO2 (R00431, EC 4.1.1.32). Catalysed by phosphoenolpyruvate carboxykinase (GTP): OZ401_003755.
* Oxaloacetate <=> Phosphoenolpyruvate. ITP + Oxaloacetate <=> IDP + Phosphoenolpyruvate + CO2 (R00726, EC 4.1.1.32). Catalysed by phosphoenolpyruvate carboxykinase (GTP): OZ401_003755.
* (S)-Malate <=> Fumarate. (S)-Malate <=> Fumarate + H2O (R01082, EC 4.2.1.2). Catalysed by fumarate hydratase subunit alpha: OZ401_003420; fumarate hydratase subunit beta: OZ401_003421.
* (S)-Lactate <=> Pyruvate. (S)-Lactate + NAD+ <=> Pyruvate + NADH + H+ (R00703, EC 1.1.1.27). Catalysed by L-lactate dehydrogenase: OZ401_004054.
* Ethanol <=> Acetaldehyde. Ethanol + NAD+ <=> Acetaldehyde + NADH + H+ (R00754, EC 1.1.1.1). Catalysed by alcohol dehydrogenase, propanol-preferring: OZ401_001369.
* (R)-S-Lactoylglutathione <=> Methylglyoxal. (R)-S-Lactoylglutathione <=> Glutathione + Methylglyoxal (R02530, EC 4.4.1.5). Catalysed by lactoylglutathione lyase: OZ401_003960.

## Other genes on the map
* OZ401_003460: alpha-hydroxy-acid oxidizing protein K29125

## Modules complete in this genome
* CAM (Crassulacean acid metabolism), dark (M00168)
* Pyruvate oxidation, pyruvate => acetyl-CoA (M00307)
